Pathway: Tyrosine metabolism - Flavobacterium nackdongense
KEGG pathway fnk00350
Organism: Flavobacterium nackdongense (Prokaryotes > Bacteria > Bacteroidota > Flavobacterium)
The steps and any description are KEGG's general ones. This genome's genes are matched to them by orthology.
Class: Metabolism > Amino acid metabolism

Tyrosine degradation, tyrosine => homogentisate (module M00044, partly present)
(1) L-Tyrosine <=> 3-(4-Hydroxyphenyl)pyruvate. L-Tyrosine + 2-Oxoglutarate <=> 3-(4-Hydroxyphenyl)pyruvate + L-Glutamate (R00734, EC 2.6.1.1, 2.6.1.9). Catalysed by aspartate aminotransferase: E1750_13165, E1750_15200; histidinol-phosphate aminotransferase: hisC (E1750_02225), E1750_05440.
(2) 3-(4-Hydroxyphenyl)pyruvate => Homogentisate. 3-(4-Hydroxyphenyl)pyruvate + Oxygen <=> Homogentisate + CO2 (R02521, EC 1.13.11.27). Catalysed by 4-hydroxyphenylpyruvate dioxygenase: hppD (E1750_06705).
(3) Homogentisate => 4-Maleylacetoacetate. Homogentisate + Oxygen <=> 4-Maleylacetoacetate (R02519, EC 1.13.11.5). Catalysed by homogentisate 1,2-dioxygenase: E1750_06710.
(4) 4-Maleylacetoacetate => 4-Fumarylacetoacetate. Reaction R03181. No gene is listed for this step.
(5) 4-Fumarylacetoacetate => Acetoacetate + Fumarate. Acetoacetate + Fumarate <=> 4-Fumarylacetoacetate + H2O (R01364, EC 3.7.1.2). Catalysed by fumarylacetoacetase: fahA (E1750_04220), fahA (E1750_06695).

Further reactions
L-Tyrosine => Tyramine. L-Tyrosine <=> Tyramine + CO2 (R00736, EC 4.1.1.25). Catalysed by tyrosine decarboxylase / aspartate 1-decarboxylase: E1750_11755.
